Organism: Zea mays
Source: MapMan bin assignment (MapMan store resource 537)

Genes assigned to this bin (2):
- grmzm5g858556
- rps11 (ribosomal protein S11)

MapMan bin: Protein biosynthesis > organelle machinery > plastidial ribosome biogenesis > small ribosomal subunit proteome > component uS11c
Identifier: 17.6.2.3.11
Parent bin: Protein biosynthesis > organelle machinery > plastidial ribosome biogenesis > small ribosomal subunit proteome
